A KEGG organism pathway
Organism: Bosea vaviloviae (Prokaryotes > Bacteria > Alphaproteobacteria > Allobosea)
Derived from the reference map by orthology, which does not show that the pathway is active here.

Reactions
* Trinitrotoluene => 4-Hydroxylamino-2,6-dinitrotoluene. Trinitrotoluene + 2 NADPH + 2 H+ <=> 4-Hydroxylamino-2,6-dinitrotoluene + 2 NADP+ + H2O (R08014, EC 1.-.-.-). Catalysed by N-ethylmaleimide reductase: BHK69_21230, BHK69_28660, BHK69_13500.
* Trinitrotoluene => 4-Hydroxylamino-2,6-dinitrotoluene. Trinitrotoluene + 2 NADH + 2 H+ <=> 4-Hydroxylamino-2,6-dinitrotoluene + 2 NAD+ + H2O (R08017, EC 1.-.-.-). Catalysed by N-ethylmaleimide reductase: BHK69_21230, BHK69_28660, BHK69_13500.
* Trinitrotoluene => 2-Hydroxylamino-4,6-dinitrotoluene. Trinitrotoluene + 2 NADH + 2 H+ <=> 2-Hydroxylamino-4,6-dinitrotoluene + 2 NAD+ + H2O (R08042, EC 1.-.-.-). Catalysed by N-ethylmaleimide reductase: BHK69_21230, BHK69_28660, BHK69_13500.

Name of this pathway: Nitrotoluene degradation - Bosea vaviloviae
KEGG pathway bvv00633
Class: Metabolism > Xenobiotics biodegradation and metabolism
